Organism: Beta vulgaris
Source: MapMan bin assignment (PLAZA 5.0)

Genes assigned to this bin (1):
- EL10Ac3g06851

MapMan bin: Lipid metabolism > sphingolipid biosynthesis > sphingoid long-chain base phosphate phosphatase
Identifier: 5.4.9
Parent bin: Lipid metabolism > sphingolipid biosynthesis
